Arginine biosynthesis - Brevibacillus sp. 7WMA2
KEGG pathway brw00220
Organism: Brevibacillus sp. 7WMA2 (Prokaryotes > Bacteria > Bacilli > Brevibacillus)
The steps and any description are KEGG's general ones. This genome's genes are matched to them by orthology.
Class: Metabolism > Amino acid metabolism

Ornithine biosynthesis, glutamate => ornithine (module M00028, complete in this genome):
1. L-Glutamate => N-Acetyl-L-glutamate. Acetyl-CoA + L-Glutamate <=> CoA + N-Acetyl-L-glutamate (R00259, EC 2.3.1.1). Catalysed by amino-acid N-acetyltransferase: GOP56_12575.
2. N-Acetyl-L-glutamate => N-Acetyl-L-glutamate 5-phosphate. ATP + N-Acetyl-L-glutamate <=> ADP + N-Acetyl-L-glutamate 5-phosphate (R02649, EC 2.7.2.8). Catalysed by acetylglutamate kinase: argB (GOP56_14335).
3. N-Acetyl-L-glutamate 5-phosphate => N-Acetyl-L-glutamate 5-semialdehyde. N-Acetyl-L-glutamate 5-semialdehyde + Orthophosphate + NADP+ <=> N-Acetyl-L-glutamate 5-phosphate + NADPH + H+ (R03443, EC 1.2.1.38). Catalysed by N-acetyl-gamma-glutamyl-phosphate reductase: GOP56_14340.
4. N-Acetyl-L-glutamate 5-semialdehyde => N-Acetylornithine. N-Acetylornithine + 2-Oxoglutarate <=> N-Acetyl-L-glutamate 5-semialdehyde + L-Glutamate (R02283, EC 2.6.1.11). Catalysed by acetylornithine/N-succinyldiaminopimelate aminotransferase: GOP56_09880, GOP56_14330.
5. N-Acetylornithine => L-Ornithine. N-Acetylornithine + H2O <=> Acetate + L-Ornithine (R00669, EC 3.5.1.16). Catalysed by acetylornithine deacetylase: GOP56_00200.

Arginine biosynthesis, ornithine => arginine (module M00844, complete in this genome):
1. Carbamoyl phosphate + L-Ornithine => L-Citrulline. Carbamoyl phosphate + L-Ornithine <=> Orthophosphate + L-Citrulline (R01398, EC 2.1.3.3). Catalysed by ornithine carbamoyltransferase: argF (GOP56_14315).
2. L-Citrulline + L-Aspartate => N-(L-Arginino)succinate. ATP + L-Citrulline + L-Aspartate <=> AMP + Diphosphate + N-(L-Arginino)succinate (R01954, EC 6.3.4.5). Catalysed by argininosuccinate synthase: GOP56_14310.
3. N-(L-Arginino)succinate => L-Arginine + Fumarate. N-(L-Arginino)succinate <=> Fumarate + L-Arginine (R01086, EC 4.3.2.1). Catalysed by argininosuccinate lyase: argH (GOP56_10145), argH (GOP56_14305).

Ornithine-ammonia cycle (module M00978, partly present):
1. Ammonia => L-Glutamine. ATP + L-Glutamate + Ammonia <=> ADP + Orthophosphate + L-Glutamine (R00253, EC 6.3.1.2). Catalysed by glutamine synthetase: glnA (GOP56_07830).
2. L-Glutamine => Carbamoyl phosphate. 2 ATP + L-Glutamine + HCO3- + H2O <=> 2 ADP + Orthophosphate + L-Glutamate + Carbamoyl phosphate (R00575, EC 6.3.5.5). Catalysed by carbamoyl-phosphate synthase large subunit: carB (GOP56_09300), carB (GOP56_14320); carbamoyl-phosphate synthase small subunit: carA (GOP56_09305), GOP56_14325.
3. Carbamoyl phosphate => L-Citrulline. Reaction R01398 (argF), as in step 1 of module M00844.
4. L-Citrulline => N-(L-Arginino)succinate. Reaction R01954 (GOP56_14310), as in step 2 of module M00844.
5. N-(L-Arginino)succinate => L-Arginine. Reaction R01086 (argH), as in step 3 of module M00844.
6. L-Arginine => CO2 + Ammonia. Reaction R13308. No gene is listed for this step.

Further reactions:
N-Acetyl-L-citrulline => L-Citrulline. N-Acetyl-L-citrulline + H2O <=> Acetate + L-Citrulline (R09107, EC 3.5.1.16). Catalysed by acetylornithine deacetylase: GOP56_00200.
L-Arginine => L-Ornithine + Urea. L-Arginine + H2O <=> L-Ornithine + Urea (R00551, EC 3.5.3.1). Catalysed by arginase: rocF (GOP56_17105).
L-Glutamate <=> Ammonia. L-Glutamate + NAD+ + H2O <=> 2-Oxoglutarate + Ammonia + NADH + H+ (R00243, EC 1.4.1.2). Catalysed by glutamate dehydrogenase: GOP56_02210, GOP56_05535.
Ammonia <=> Carbamoyl phosphate. ATP + Ammonia + HCO3- <=> ADP + Carbamoyl phosphate + H2O (R00150, EC 2.7.2.2). Catalysed by carbamate kinase: arcC (GOP56_04160).
L-Glutamine => Ammonia. L-Glutamine + H2O <=> L-Glutamate + Ammonia (R00256, EC 3.5.1.2, 6.3.5.5). Catalysed by glutaminase: GOP56_18970; carbamoyl-phosphate synthase large subunit: carB; carbamoyl-phosphate synthase small subunit: carA, GOP56_14325; phosphoribosylformylglycinamidine synthase subunit PurQ / glutaminase: purQ (GOP56_18385).
2-Oxoglutarate => L-Glutamate. L-Aspartate + 2-Oxoglutarate <=> Oxaloacetate + L-Glutamate (R00355, EC 2.6.1.1). Catalysed by aspartate aminotransferase: GOP56_02700.

Compounds on the reference map, across all species:
CO2; Ammonia; L-Glutamate; 2-Oxoglutarate; L-Aspartate; L-Arginine; L-Glutamine; L-Ornithine; Urea; Fumarate; Carbamoyl phosphate; L-Citrulline; N-Acetylornithine; N-Acetyl-L-glutamate; Urea-1-carboxylate; N-Acetyl-L-glutamate 5-semialdehyde; N-(L-Arginino)succinate; N-Acetyl-L-glutamate 5-phosphate; N-Acetyl-L-citrulline; LysW-L-glutamate; LysW-L-glutamyl 5-phosphate; LysW-L-glutamate 5-semialdehyde; LysW-L-ornithine

Modules complete in this genome:
Ornithine biosynthesis, glutamate => ornithine (M00028)
Arginine biosynthesis, ornithine => arginine (M00844)

Related pathways:
Citrate cycle (TCA cycle); Pyrimidine metabolism; Alanine, aspartate and glutamate metabolism; Arginine and proline metabolism; D-Amino acid metabolism; Nitrogen metabolism
